Organism: Paenibacillus albus. Proteins placed by automatic annotation (unreviewed entries).

Sub-pathway: S-adenosylmethioninamine from S-adenosyl-L-methionine
Step 1 of 1: adenosylmethionine decarboxylase (EC 4.1.1.50). Genes: speH (EJC50_23450, A0A3Q8X7M4), speD (EJC50_21705, A0A3Q8X8Z4)
  S-adenosyl-L-methionine + H(+) = S-adenosyl 3-(methylsulfanyl)propylamine + CO2 [RHEA:15981]

Pathway: S-adenosylmethioninamine biosynthesis (amine and polyamine biosynthesis) in Paenibacillus albus.
